MapMan bin: Protein biosynthesis > organelle machinery > mitochondrial ribosome > large ribosomal subunit proteome > component mtRPL27
Species: Zea mays
Database: MapMan bin assignment (PLAZA 5.0)
Identifier: 17.7.1.1.24
Parent bin: Protein biosynthesis > organelle machinery > mitochondrial ribosome > large ribosomal subunit proteome

Genes assigned to this bin (1):
- LOC101027115 (50S ribosomal protein L27)
